AGORA2 Paeniclostridium sordellii R29426: Folate metabolism
Organism: Paeniclostridium sordellii R29426
22 reactions and 18 genes.
Reactions are grouped by the subsystem they have in other AGORA2 strains.

- chorismate + L-glutamine -> 4-amino-4-deoxychorismate + L-glutamate in the cytoplasm. 4-amino-4-deoxychorismate synthase (EC 2.6.1.85), encoded by Paeniclostridium_sordellii_R29426__.RAST.CDS.946 or Paeniclostridium_sordellii_R29426__.RAST.CDS.1384 or Paeniclostridium_sordellii_R29426__.RAST.CDS.945.
- 4-amino-4-deoxychorismate -> 4-Aminobenzoate + proton + Pyruvate in the cytoplasm. 4-aminobenzoate synthase (EC 4.1.3.38), encoded by Paeniclostridium_sordellii_R29426__.RAST.CDS.944.
- 2-Amino-4-hydroxy-6-hydroxymethyl-7,8-dihydropteridine + 4-Aminobenzoate -> Dihydropteroate + Water in the cytoplasm. dihydropteroate synthase (EC 2.5.1.15), encoded by Paeniclostridium_sordellii_R29426__.RAST.CDS.941.
- ATP + Dihydropteroate + L-glutamate -> ADP + 7,8-Dihydrofolate + proton + hydrogenphosphate in the cytoplasm. dihydrofolate synthase (EC 6.3.2.12), encoded by Paeniclostridium_sordellii_R29426__.RAST.CDS.2904 and Paeniclostridium_sordellii_R29426__.RAST.CDS.2904.
- 7,8-Dihydrofolate + Nicotinamide adenine dinucleotide phosphate <-> Folate + Nicotinamide adenine dinucleotide phosphate - reduced in the cytoplasm. dihydrofolate reductase (EC 1.5.1.3), encoded by Paeniclostridium_sordellii_R29426__.RAST.CDS.1275.
- 7,8-Dihydrofolate + proton + Nicotinamide adenine dinucleotide phosphate - reduced <-> Nicotinamide adenine dinucleotide phosphate + 5,6,7,8-Tetrahydrofolate in the cytoplasm. Dihydrofolate Reductase (EC 1.5.1.3), encoded by Paeniclostridium_sordellii_R29426__.RAST.CDS.1275.
- ATP + L-glutamate + 5,6,7,8-Tetrahydrofolate -> ADP + proton + hydrogenphosphate + Tetrahydrofolyl-[Glu](2) in the cytoplasm. TetrahydrofolateL-glutamate gamma-ligase (ADP-forming) (EC 6.3.2.17), encoded by Paeniclostridium_sordellii_R29426__.RAST.CDS.2904 and Paeniclostridium_sordellii_R29426__.RAST.CDS.2904.
- ATP + Formate + 5,6,7,8-Tetrahydrofolate -> 10-Formyltetrahydrofolate + ADP + hydrogenphosphate in the cytoplasm. Formate-Tetrahydrofolate Ligase (EC 6.3.2.17), encoded by Paeniclostridium_sordellii_R29426__.RAST.CDS.3064.
- 10-Formyltetrahydrofolate + ATP + 4 L-glutamate -> 10-formyltetrahydrofolate-[Glu](5) + ADP + 3 Water + proton + hydrogenphosphate in the cytoplasm. Folylpolyglutamate Synthetase (10Fthf) (EC 6.3.2.17), encoded by Paeniclostridium_sordellii_R29426__.RAST.CDS.2904 and Paeniclostridium_sordellii_R29426__.RAST.CDS.2904.
- Water + 5,10-Methenyltetrahydrofolate <-> 10-Formyltetrahydrofolate + proton in the cytoplasm. Methenyltetrahydrofolate Cyclohydrolase (EC 3.5.4.9), encoded by Paeniclostridium_sordellii_R29426__.RAST.CDS.3064 or ((Paeniclostridium_sordellii_R29426__.RAST.CDS.3062 or Paeniclostridium_sordellii_R29426__.RAST.CDS.3232) and (Paeniclostridium_sordellii_R29426__.RAST.CDS.3062 or Paeniclostridium_sordellii_R29426__.RAST.CDS.3232)).
- 5-Formiminotetrahydrofolate + L-glutamate <-> N-Formimidoyl-L-glutamate + proton + 5,6,7,8-Tetrahydrofolate in the cytoplasm. Glutamate formiminotransferase (EC 2.1.2.5) @ Glutamate formyltransferase, encoded by Paeniclostridium_sordellii_R29426__.RAST.CDS.1807.
- 2-Amino-4-hydroxy-6-hydroxymethyl-7,8-dihydropteridine diphosphate + 4-Aminobenzoate -> Dihydropteroate + Diphosphate in the cytoplasm. dihydropteroate synthase (EC 2.5.1.15), encoded by Paeniclostridium_sordellii_R29426__.RAST.CDS.941.
- Dihydroneopterin -> 2-Amino-4-hydroxy-6-hydroxymethyl-7,8-dihydropteridine + glycolaldehyde in the cytoplasm. dihydroneopterin aldolase (EC 4.1.2.25), encoded by Paeniclostridium_sordellii_R29426__.RAST.CDS.940.
- 2-Amino-4-hydroxy-6-hydroxymethyl-7,8-dihydropteridine + ATP -> 2-Amino-4-hydroxy-6-hydroxymethyl-7,8-dihydropteridine diphosphate + AMP + proton in the cytoplasm. 2-amino-4-hydroxy-6-hydroxymethyldihydropteridine diphosphokinase (EC 2.7.6.3), encoded by Paeniclostridium_sordellii_R29426__.RAST.CDS.939.
- 5-Formiminotetrahydrofolate + 2 proton <-> 5,10-Methenyltetrahydrofolate + Ammonium in the cytoplasm. Formiminotetrahydrofolate Cyclodeaminase (Ec 4.3.1.4) (EC 3.2.1.18), encoded by Paeniclostridium_sordellii_R29426__.RAST.CDS.3063 or Paeniclostridium_sordellii_R29426__.RAST.CDS.1805.
- 5,10-Methylenetetrahydrofolate + Nicotinamide adenine dinucleotide phosphate <-> 5,10-Methenyltetrahydrofolate + Nicotinamide adenine dinucleotide phosphate - reduced in the cytoplasm. Methylenetetrahydrofolate Dehydrogenase (NADP) (EC 1.5.1.5), encoded by (Paeniclostridium_sordellii_R29426__.RAST.CDS.3232 or Paeniclostridium_sordellii_R29426__.RAST.CDS.3062) and (Paeniclostridium_sordellii_R29426__.RAST.CDS.3232 or Paeniclostridium_sordellii_R29426__.RAST.CDS.3062).
- 5-formyltetrahydrofolate(2-) + ATP -> ADP + 5,10-Methenyltetrahydrofolate + hydrogenphosphate in the cytoplasm. 5-Formethyltetrahydrofolate Cyclo-Ligase (EC 6.3.3.2), encoded by Paeniclostridium_sordellii_R29426__.RAST.CDS.3769.
- 5-Methyltetrahydrofolate + Nicotinamide adenine dinucleotide phosphate <-> 2 proton + 5,10-Methylenetetrahydrofolate + Nicotinamide adenine dinucleotide phosphate - reduced in the cytoplasm. methylenetetrahydrofolate reductase NADPH2 (EC 1.5.1.20), encoded by Paeniclostridium_sordellii_R29426__.RAST.CDS.3060.
- GTP + Water -> Formamidopyrimidine nucleoside triphosphate in the cytoplasm. GTP 7, 8-8, 9-Dihydrolase (EC 3.5.4.16), encoded by Paeniclostridium_sordellii_R29426__.RAST.CDS.942.
- Formamidopyrimidine nucleoside triphosphate + Water -> 2,5-Diaminopyrimidine nucleoside triphosphate + Formate + proton in the cytoplasm. Formamidopyrimidine Nucleoside Triphosphate 7, 8-8, 9-Dihydrolase (EC 3.5.4.16), encoded by Paeniclostridium_sordellii_R29426__.RAST.CDS.942.
- 2,5-Diaminopyrimidine nucleoside triphosphate -> 2,5-Diamino-6-(5-triphosphoryl-3,4-trihydroxy-2-oxopentyl)- amino-4-oxopyrimidine in the cytoplasm. GTP 7, 8-8, 9-Dihydrolase (EC 3.5.4.16), encoded by Paeniclostridium_sordellii_R29426__.RAST.CDS.942.
- 7,8-dihydroneopterin 3-triphosphate(4-) + Water -> 2,5-Diamino-6-(5-triphosphoryl-3,4-trihydroxy-2-oxopentyl)- amino-4-oxopyrimidine in the cytoplasm. 2-Amino-4-Hydroxy-6- (Erythro-1, 2, 3-Trihydroxypropyl) Dihydropteridine Triphosphate 7, 8-8, 9-Dihydrolase (EC 3.5.4.16), encoded by Paeniclostridium_sordellii_R29426__.RAST.CDS.942.

Genes: Paeniclostridium_sordellii_R29426__.RAST.CDS.944, Paeniclostridium_sordellii_R29426__.RAST.CDS.946, Paeniclostridium_sordellii_R29426__.RAST.CDS.1384, Paeniclostridium_sordellii_R29426__.RAST.CDS.945, Paeniclostridium_sordellii_R29426__.RAST.CDS.1275, Paeniclostridium_sordellii_R29426__.RAST.CDS.2904, Paeniclostridium_sordellii_R29426__.RAST.CDS.940, Paeniclostridium_sordellii_R29426__.RAST.CDS.941, Paeniclostridium_sordellii_R29426__.RAST.CDS.3063, Paeniclostridium_sordellii_R29426__.RAST.CDS.1805, Paeniclostridium_sordellii_R29426__.RAST.CDS.3769, Paeniclostridium_sordellii_R29426__.RAST.CDS.3064, Paeniclostridium_sordellii_R29426__.RAST.CDS.1807, Paeniclostridium_sordellii_R29426__.RAST.CDS.939, Paeniclostridium_sordellii_R29426__.RAST.CDS.3060, Paeniclostridium_sordellii_R29426__.RAST.CDS.3062, Paeniclostridium_sordellii_R29426__.RAST.CDS.3232, Paeniclostridium_sordellii_R29426__.RAST.CDS.942